GDP-L-fucose biosynthesis via de novo pathway in Subdoligranulum variabile DSM 15176

Class: Nucleotide-sugar biosynthesis. Proteins placed by automatic annotation (unreviewed entries).

Sub-pathway: GDP-L-fucose from GDP-alpha-D-mannose
Step 2 of 2: GDP-L-fucose synthase (EC 1.1.1.271). Genes: fcl (SUBVAR_04884, D1PKK8)
  GDP-beta-L-fucose + NADP(+) = GDP-4-dehydro-alpha-D-rhamnose + NADPH + H(+) [RHEA:18885]
